A KEGG organism pathway
Organism: Sulfuricella denitrificans (Prokaryotes > Bacteria > Betaproteobacteria > Sulfuricella)
Projected from a reference pathway through KEGG orthologs, so not all of it need apply to this organism.

[Genes]
  SCD_n00895: peptidylprolyl isomerase [K03767; EC 5.2.1.8]

The pathway described above: Viral life cycle - HIV-1 - Sulfuricella denitrificans
KEGG pathway sdr03250
Class: Genetic Information Processing > Information processing in viruses
